Pathway: Butanoate metabolism - Thermococcus pacificus
KEGG pathway tpaf00650
Organism: Thermococcus pacificus (Prokaryotes > Archaea > Methanobacteriota > Thermococcus)
Derived from the reference map by orthology, which does not show that the pathway is active here.
Class: Metabolism > Carbohydrate metabolism

Reactions:
Acetyl-CoA <=> Acetoacetyl-CoA. 2 Acetyl-CoA <=> CoA + Acetoacetyl-CoA (R00238, EC 2.3.1.9). Catalysed by acetyl-CoA C-acetyltransferase: A3L08_00525.
Acetoacetyl-CoA + Acetyl-CoA => (S)-3-Hydroxy-3-methylglutaryl-CoA. (S)-3-Hydroxy-3-methylglutaryl-CoA + CoA <=> Acetyl-CoA + H2O + Acetoacetyl-CoA (R01978, EC 2.3.3.10). Catalysed by hydroxymethylglutaryl-CoA synthase: A3L08_00530.
4-Aminobutanoate <=> Succinate semialdehyde. 4-Aminobutanoate + 2-Oxoglutarate <=> Succinate semialdehyde + L-Glutamate (R01648, EC 2.6.1.19). Catalysed by 4-aminobutyrate aminotransferase: A3L08_01845, A3L08_02450, A3L08_06150.
Pyruvate => (S)-2-Acetolactate. (S)-2-Acetolactate + CO2 <=> 2 Pyruvate (R00226, EC 2.2.1.6). Catalysed by acetolactate synthase I/III small subunit: A3L08_00405.
Pyruvate => Acetyl-CoA. 2 Reduced ferredoxin + Acetyl-CoA + CO2 + 2 H+ <=> 2 Oxidized ferredoxin + Pyruvate + CoA (R01196, EC 1.2.7.1, 1.2.7.11). Catalysed by pyruvate ferredoxin oxidoreductase alpha subunit: porA (A3L08_01330); pyruvate ferredoxin oxidoreductase beta subunit: A3L08_01335; pyruvate ferredoxin oxidoreductase delta subunit: porD (A3L08_01325); 2-oxoglutarate/2-oxoacid ferredoxin oxidoreductase subunit alpha: A3L08_06765, A3L08_06780; 2-oxoglutarate/2-oxoacid ferredoxin oxidoreductase subunit beta: A3L08_06760, A3L08_06775; 2-oxoisovalerate/pyruvate ferredoxin oxidoreductase gamma subunit: A3L08_01305.
Maleic acid <=> Fumarate (R01087, EC 5.2.1.1). Catalysed by maleate isomerase: A3L08_09270.
Glutaconyl-1-CoA => Crotonoyl-CoA. Glutaconyl-1-CoA <=> Crotonoyl-CoA + CO2 (R03028, EC 1.3.8.6, 7.2.4.5). Catalysed by carboxybiotin decarboxylase: A3L08_03900; glutaconyl-CoA/methylmalonyl-CoA decarboxylase subunit gamma: A3L08_03905; glutaconyl-CoA/methylmalonyl-CoA decarboxylase subunit delta: A3L08_03910.
